Glutathione biosynthesis in Mesorhizobium temperatum

Class: Sulfur metabolism. Proteins placed by automatic annotation (unreviewed entries).

Sub-pathway: glutathione from L-cysteine and L-glutamate
Step 2 of 2: glutathione synthase (EC 6.3.2.3). Genes: gshB (CIT26_03690, A0A271LUE8)
  gamma-L-glutamyl-L-cysteine + glycine + ATP = glutathione + ADP + phosphate + H(+) [RHEA:13557]
